Subunit: DENND2D
Organism: Homo sapiens

Predicted complexes listed under this subunit:
GPBP1, SLX1A, DENND2D [hu.MAP3]